# Peptidoglycan biosynthesis - Marinomonas pontica
KEGG pathway mpon00550
Organism: Marinomonas pontica (Prokaryotes > Bacteria > other Gammaproteobacteria > Marinomonas)
Genes are placed on KEGG's reference pathway by orthology. The organism may not use every step.
Only part of this genome's gene assignments is listed here.
Class: Metabolism > Glycan biosynthesis and metabolism

Reactions:
  UDP-N-acetyl-alpha-D-glucosamine => UDP-N-acetyl-3-(1-carboxyvinyl)-D-glucosamine. Phosphoenolpyruvate + UDP-N-acetyl-alpha-D-glucosamine <=> UDP-N-acetyl-3-(1-carboxyvinyl)-D-glucosamine + Orthophosphate (R00660, EC 2.5.1.7). Catalysed by UDP-N-acetylglucosamine 1-carboxyvinyltransferase: murA (MACH16_13400).
  UDP-N-acetyl-3-(1-carboxyvinyl)-D-glucosamine => UDP-N-acetylmuramate. UDP-N-acetylmuramate + NAD+ <=> UDP-N-acetyl-3-(1-carboxyvinyl)-D-glucosamine + NADH + H+ (R03191, EC 1.3.1.98). Catalysed by UDP-N-acetylmuramate dehydrogenase: murB (MACH16_15130).
  UDP-N-acetylmuramate => UDP-N-acetylmuramoyl-L-alanine. ATP + UDP-N-acetylmuramate + L-Alanine <=> ADP + Orthophosphate + UDP-N-acetylmuramoyl-L-alanine (R03193, EC 6.3.2.8). Catalysed by UDP-N-acetylmuramate--alanine ligase: murC (MACH16_18310).
  UDP-N-acetylmuramoyl-L-alanine => UDP-N-acetylmuramoyl-L-alanyl-D-glutamate. ATP + UDP-N-acetylmuramoyl-L-alanine + D-Glutamate <=> ADP + Orthophosphate + UDP-N-acetylmuramoyl-L-alanyl-D-glutamate (R02783, EC 6.3.2.9). Catalysed by UDP-N-acetylmuramoylalanine--D-glutamate ligase: murD (MACH16_18340).
  UDP-N-acetylmuramoyl-L-alanyl-gamma-D-glutamyl-L-lysine + D-Alanyl-D-alanine => UDPMurNAc(oyl-L-Ala-D-gamma-Glu-L-Lys-D-Ala-D-Ala). ATP + UDP-N-acetylmuramoyl-L-alanyl-gamma-D-glutamyl-L-lysine + D-Alanyl-D-alanine <=> ADP + Orthophosphate + UDPMurNAc(oyl-L-Ala-D-gamma-Glu-L-Lys-D-Ala-D-Ala) (R04573, EC 6.3.2.10). Catalysed by UDP-N-acetylmuramoyl-tripeptide--D-alanyl-D-alanine ligase: murF (MACH16_18360).
  UDPMurNAc(oyl-L-Ala-D-gamma-Glu-L-Lys-D-Ala-D-Ala) + di-trans,poly-cis-Undecaprenyl phosphate => MurAc(oyl-L-Ala-D-gamma-Glu-L-Lys-D-Ala-D-Ala)-diphospho-undecaprenol. UDPMurNAc(oyl-L-Ala-D-gamma-Glu-L-Lys-D-Ala-D-Ala) + di-trans,poly-cis-Undecaprenyl phosphate <=> UMP + MurAc(oyl-L-Ala-D-gamma-Glu-L-Lys-D-Ala-D-Ala)-diphospho-undecaprenol (R05629, EC 2.7.8.13). Catalysed by phospho-N-acetylmuramoyl-pentapeptide-transferase: mraY (MACH16_18350).
  MurAc(oyl-L-Ala-D-gamma-Glu-L-Lys-D-Ala-D-Ala)-diphospho-undecaprenol => Undecaprenyl-diphospho-N-acetylmuramoyl-(N-acetylglucosamine)-L-alanyl-gamma-D-glutamyl-L-lysyl-D-alanyl-D-alanine. MurAc(oyl-L-Ala-D-gamma-Glu-L-Lys-D-Ala-D-Ala)-diphospho-undecaprenol + UDP-N-acetyl-alpha-D-glucosamine <=> Undecaprenyl-diphospho-N-acetylmuramoyl-(N-acetylglucosamine)-L-alanyl-gamma-D-glutamyl-L-lysyl-D-alanyl-D-alanine + UDP (R05662, EC 2.4.1.227). Catalysed by UDP-N-acetylglucosamine--N-acetylmuramyl-(pentapeptide) pyrophosphoryl-undecaprenol N-acetylglucosamine transferase: murG (MACH16_18320).
  UDP-N-acetylmuramoyl-L-alanyl-D-glutamate => UDP-N-acetylmuramoyl-L-alanyl-gamma-D-glutamyl-meso-2,6-diaminopimelate. ATP + UDP-N-acetylmuramoyl-L-alanyl-D-glutamate + meso-2,6-Diaminoheptanedioate <=> ADP + Orthophosphate + UDP-N-acetylmuramoyl-L-alanyl-gamma-D-glutamyl-meso-2,6-diaminopimelate (R02788, EC 6.3.2.13). Catalysed by UDP-N-acetylmuramoyl-L-alanyl-D-glutamate--2,6-diaminopimelate ligase: murE (MACH16_18370).
  UDP-N-acetylmuramoyl-L-alanyl-gamma-D-glutamyl-meso-2,6-diaminopimelate + D-Alanyl-D-alanine => UDP-N-acetylmuramoyl-L-alanyl-D-glutamyl-6-carboxy-L-lysyl-D-alanyl-D-alanine. ATP + UDP-N-acetylmuramoyl-L-alanyl-gamma-D-glutamyl-meso-2,6-diaminopimelate + D-Alanyl-D-alanine <=> ADP + Orthophosphate + UDP-N-acetylmuramoyl-L-alanyl-D-glutamyl-6-carboxy-L-lysyl-D-alanyl-D-alanine (R04617, EC 6.3.2.10). Catalysed by UDP-N-acetylmuramoyl-tripeptide--D-alanyl-D-alanine ligase: murF.
  UDP-N-acetylmuramoyl-L-alanyl-D-glutamyl-6-carboxy-L-lysyl-D-alanyl-D-alanine + di-trans,poly-cis-Undecaprenyl phosphate => Undecaprenyl-diphospho-N-acetylmuramoyl-L-alanyl-D-glutamyl-meso-2,6-diaminopimeloyl-D-alanyl-D-alanine. UDP-N-acetylmuramoyl-L-alanyl-D-glutamyl-6-carboxy-L-lysyl-D-alanyl-D-alanine + di-trans,poly-cis-Undecaprenyl phosphate <=> UMP + Undecaprenyl-diphospho-N-acetylmuramoyl-L-alanyl-D-glutamyl-meso-2,6-diaminopimeloyl-D-alanyl-D-alanine (R05630, EC 2.7.8.13). Catalysed by phospho-N-acetylmuramoyl-pentapeptide-transferase: mraY.
  Undecaprenyl-diphospho-N-acetylmuramoyl-L-alanyl-D-glutamyl-meso-2,6-diaminopimeloyl-D-alanyl-D-alanine => Undecaprenyl-diphospho-N-acetylmuramoyl-(N-acetylglucosamine)-L-alanyl-D-glutamyl-meso-2,6-diaminopimeloyl-D-alanyl-D-alanine. Undecaprenyl-diphospho-N-acetylmuramoyl-L-alanyl-D-glutamyl-meso-2,6-diaminopimeloyl-D-alanyl-D-alanine + UDP-N-acetyl-alpha-D-glucosamine <=> Undecaprenyl-diphospho-N-acetylmuramoyl-(N-acetylglucosamine)-L-alanyl-D-glutamyl-meso-2,6-diaminopimeloyl-D-alanyl-D-alanine + UDP (R05032, EC 2.4.1.227). Catalysed by UDP-N-acetylglucosamine--N-acetylmuramyl-(pentapeptide) pyrophosphoryl-undecaprenol N-acetylglucosamine transferase: murG.
  UDP-N-acetyl-3-(1-carboxyvinyl)-D-glucosamine => UDP-N-acetylmuramate. UDP-N-acetylmuramate + NADP+ <=> UDP-N-acetyl-3-(1-carboxyvinyl)-D-glucosamine + NADPH + H+ (R03192, EC 1.3.1.98). Catalysed by UDP-N-acetylmuramate dehydrogenase: murB.
  D-Alanine <=> D-Alanyl-D-alanine. ATP + 2 D-Alanine <=> ADP + Orthophosphate + D-Alanyl-D-alanine (R01150, EC 6.3.2.4). Catalysed by D-alanine-D-alanine ligase: ddl (MACH16_18300).
  trans,trans-Farnesyl diphosphate => di-trans,poly-cis-Undecaprenyl diphosphate. trans,trans-Farnesyl diphosphate + 8 Isopentenyl diphosphate <=> di-trans,poly-cis-Undecaprenyl diphosphate + 8 Diphosphate (R06447, EC 2.5.1.31). Catalysed by undecaprenyl diphosphate synthase: uppS (MACH16_08710).
  di-trans,poly-cis-Undecaprenyl diphosphate => di-trans,poly-cis-Undecaprenyl phosphate. di-trans,poly-cis-Undecaprenyl diphosphate + H2O <=> di-trans,poly-cis-Undecaprenyl phosphate + Orthophosphate (R05627, EC 3.6.1.27). Catalysed by undecaprenyl-diphosphatase: uppP (MACH16_23480); undecaprenyl-diphosphatase: MACH16_23290.

Other genes on the map:
  ftsI (MACH16_18380): penicillin-binding protein 3 [K03587; EC 3.4.16.4]
  ftsW (MACH16_18330): peptidoglycan glycosyltransferase [K03588; EC 2.4.99.28]
  mrcB (MACH16_08320): penicillin-binding protein 1B [K05365; EC 2.4.99.28, 3.4.16.4]
  mrcA (MACH16_29610): penicillin-binding protein 1A [K05366; EC 2.4.99.28, 3.4.16.4]
  pbpA (MACH16_20220): penicillin-binding protein 2 [K05515; EC 3.4.16.4]
  dacC (MACH16_20180): D-Ala-D-Ala carboxypeptidase [K07258; EC 3.4.16.4]
